External stimuli response > light > red/far red light > phytochrome signalling
Solanum tuberosum, MapMan bin assignment (Mercator4 v7, UniTato)

Identifier: 26.1.1.2
Parent bin: External stimuli response > light > red/far red light
Child terms with annotated genes: 26 > 1 > 1 > 2 > 1 (2); 26 > 1 > 1 > 2 > 3 (2); 26 > 1 > 1 > 2 > 6 (5); External stimuli response > light > red/far red light > phytochrome signalling > molecular co-chaperone *(OWL) (1); External stimuli response > light > red/far red light > phytochrome signalling > regulatory protein *(FHY1/FHL) (1); External stimuli response > light > red/far red light > phytochrome signalling > regulatory protein *(TZP) (1)

26 > 1 > 1 > 2 > 1 (2):
Soltu.DM.01G007140 Soltu.DM.03G017510

26 > 1 > 1 > 2 > 3 (2):
Soltu.DM.07G026970, Soltu.DM.07G015980

26 > 1 > 1 > 2 > 6 (5):
- Soltu.DM.11G023800
- Soltu.DM.12G000160
- Soltu.DM.12G004540
- Soltu.DM.01G001650
- Soltu.DM.10G026690

External stimuli response > light > red/far red light > phytochrome signalling > molecular co-chaperone *(OWL) (1):
Soltu.DM.08G024930

External stimuli response > light > red/far red light > phytochrome signalling > regulatory protein *(FHY1/FHL) (1):
Soltu.DM.10G020430

External stimuli response > light > red/far red light > phytochrome signalling > regulatory protein *(TZP) (1):
Soltu.DM.09G025800
